Carbon fixation pathways in prokaryotes - Georgenia yuyongxinii
KEGG pathway gyu00720
Organism: Georgenia yuyongxinii (Prokaryotes > Bacteria > Actinomycetota > Georgenia)
Genes are placed on KEGG's reference pathway by orthology. The organism may not use every step.
Class: Metabolism > Energy metabolism

Carbon fixation is an important pathway for autotrophs living in various environments. Plants and cyanobacteria fix CO2 as organic compounds using solar energy mainly by the reductive pentose phosphate cycle (also called Calvin cycle, Calvin-Benson cycle, or Calvin-Benson-Bassham cycle). There are, at least, five additional carbon fixation pathways known to exist in autotrophic bacteria and archaea, which differ in reducing compounds, energy source, and oxygen sensitivity of enzymes. (i) The reductive citric acid cycle (Arnon-Buchanan cycle) is found in microaerophiles and anaerobes, such as green sulfur bacteria. In one complete turn of this cycle, four molecules of CO2 are fixed by the enzymes that are sensitive to oxygen, resulting in the production of one molecule of oxaloacetate, which is itself an intermediate of the cycle. (ii) The reductive acetyl-CoA pathway (Wood-Ljungdahl pathway) is found in strictly anaerobic bacteria and archaea (Proteobacteria, Planctomycetes, Spirochaetes, and Euryarchaeota), some of which are methane-forming. A bifunctional enzyme, carbon monoxide dehydrogenase/acetyl-CoA synthase, catalyzes the reactions from CO2 to CO and from CO2 to a methyl group, and then to generate acetyl-CoA. (iii) The 3-hydroxypropionate bicycle is found in some green non-sulphur bacteria of the family Chloroflexaceae. In one complete turn of this bicycle, three molecules of bicarbonate are converted into one molecule of pyruvate. In addition, this bicycle provides the secondary benefit of useful intermediates for biosynthesis: acetyl-CoA, glyoxylate, and succinyl-CoA. (iv) The hydroxypropionate-hydroxybutyrate cycle is found in aerobic Crenarchaeota, Acidianus, Metallosphaera, and Sulfolobales. Some of the intermediates and the carboxylation reactions are the same as in the 3-hydroxypropionate bicycle. One complete turn of this cycle generates two molecules of acetyl-CoA, one of which is reutilized in the the cycle and the other is removed for cell material biosynthesis. (v) The dicarboxylate-hydroxybutyrate cycle was named after its intermediates: succinate (a kind of dicarboxylate) and hydroxybutyrate. This cycle has been found only in Ignicoccus hospitals, a strictly anaerobic hyperthermophilic archaea. Recent genome study suggests that this cycle may exist in Desulfurococcales (to which Ignicoccus belongs) and Thermoproteales (a taxon close to the origin of archaea). The first half of the cycle, from acetyl-CoA to succinate-CoA, corresponds to the reductive citric acid cycle and the latter half of the cycle, from succinate-CoA to two molecules of acetyl-CoA, corresponds to the hydroxypropionate-hydroxybutyrate cycle.

## Phosphate acetyltransferase-acetate kinase pathway, acetyl-CoA => acetate (module M00579, complete in this genome)
1) Acetyl-CoA <=> Acetyl phosphate. Acetyl-CoA + Orthophosphate <=> CoA + Acetyl phosphate (R00230, EC 2.3.1.8). Catalysed by phosphate acetyltransferase: FE374_15410.
2) Acetyl phosphate <=> Acetate. ATP + Acetate <=> ADP + Acetyl phosphate (R00315, EC 2.7.2.1). Catalysed by acetate kinase: FE374_15415.

## Reductive citrate cycle (Arnon-Buchanan cycle) (module M00173, partly present)
1) Acetyl-CoA => Pyruvate. 2 Reduced ferredoxin + Acetyl-CoA + CO2 + 2 H+ <=> 2 Oxidized ferredoxin + Pyruvate + CoA (R01196, EC 1.2.7.1). Catalysed by pyruvate ferredoxin oxidoreductase alpha subunit: porA (FE374_07260); pyruvate ferredoxin oxidoreductase beta subunit: FE374_07265; pyruvate ferredoxin oxidoreductase gamma subunit: FE374_07255.
2) Pyruvate => Phosphoenolpyruvate. ATP + Pyruvate + H2O <=> AMP + Phosphoenolpyruvate + Orthophosphate (R00199, EC 2.7.9.2). Catalysed by pyruvate, water dikinase: FE374_00875. Alternatively: ATP + Pyruvate + Orthophosphate <=> AMP + Phosphoenolpyruvate + Diphosphate (R00206, EC 2.7.9.1). Catalysed by pyruvate, orthophosphate dikinase: FE374_16600.
3) Phosphoenolpyruvate => Oxaloacetate. Orthophosphate + Oxaloacetate <=> H2O + Phosphoenolpyruvate + CO2 (R00345, EC 4.1.1.31). Catalysed by phosphoenolpyruvate carboxylase: FE374_05410.
  Alternative to steps 2-3: Pyruvate => Oxaloacetate. ATP + Pyruvate + HCO3- <=> ADP + Orthophosphate + Oxaloacetate (R00344, EC 6.4.1.1). Catalysed by pyruvate carboxylase: FE374_03305.
4) Oxaloacetate => (S)-Malate. (S)-Malate + NAD+ <=> Oxaloacetate + NADH + H+ (R00342, EC 1.1.1.37). Catalysed by malate dehydrogenase: FE374_15225.
5) (S)-Malate <=> Fumarate. (S)-Malate <=> Fumarate + H2O (R01082, EC 4.2.1.2). Catalysed by fumarate hydratase, class II: FE374_15420.
6) Fumarate <=> Succinate. Quinone + Succinate <=> Hydroquinone + Fumarate (R02164, EC 1.3.5.1). Catalysed by succinate dehydrogenase flavoprotein subunit: FE374_15525; succinate dehydrogenase iron-sulfur subunit: FE374_15520; succinate dehydrogenase cytochrome b subunit: FE374_15530.
7) Succinate => Succinyl-CoA. ATP + Succinate + CoA <=> ADP + Orthophosphate + Succinyl-CoA (R00405, EC 6.2.1.5). Catalysed by succinyl-CoA synthetase alpha subunit: sucD (FE374_15305); succinyl-CoA synthetase beta subunit: sucC (FE374_15310).
8) Succinyl-CoA => 2-Oxoglutarate. Reaction R01197. No gene is listed for this step.
9) 2-Oxoglutarate => Isocitrate. Isocitrate + NADP+ <=> 2-Oxoglutarate + CO2 + NADPH + H+ (R00267, EC 1.1.1.42). Catalysed by isocitrate dehydrogenase: FE374_15230.
10) Isocitrate => cis-Aconitate. Isocitrate <=> cis-Aconitate + H2O (R01900, EC 4.2.1.3). Catalysed by aconitate hydratase: acnA (FE374_08590), acnA (FE374_13065), FE374_15075.
11) cis-Aconitate => Citrate. Citrate <=> cis-Aconitate + H2O (R01325, EC 4.2.1.3). Catalysed by aconitate hydratase: acnA, FE374_15075.
12) Citrate => (3S)-Citryl-CoA. Reaction R01322. No gene is listed for this step.
13) (3S)-Citryl-CoA => Oxaloacetate + Acetyl-CoA. Reaction R00354. No gene is listed for this step.

## Further reactions
  2-Methylfumaryl-CoA <=> 3-Methylfumaryl-CoA (R09283, EC 5.4.1.3). Catalysed by 2-methylfumaryl-CoA isomerase: FE374_03300.
  3-Methylfumaryl-CoA => (3S)-Citramalyl-CoA. 3-Methylfumaryl-CoA + H2O <=> (3S)-Citramalyl-CoA (R09282, EC 4.2.1.153). Catalysed by 3-methylfumaryl-CoA hydratase: FE374_03290.
  Acetoacetyl-CoA => Acetyl-CoA. 2 Acetyl-CoA <=> CoA + Acetoacetyl-CoA (R00238, EC 2.3.1.9). Catalysed by acetyl-CoA C-acetyltransferase: FE374_14370, FE374_17055, FE374_17380.
  10-Formyltetrahydrofolate => 5,10-Methenyltetrahydrofolate. 5,10-Methenyltetrahydrofolate + H2O <=> 10-Formyltetrahydrofolate + H+ (R01655, EC 3.5.4.9). Catalysed by methylenetetrahydrofolate dehydrogenase (NADP+) / methenyltetrahydrofolate cyclohydrolase: FE374_15185.
  5,10-Methenyltetrahydrofolate => 5,10-Methylenetetrahydrofolate. 5,10-Methylenetetrahydrofolate + NADP+ <=> 5,10-Methenyltetrahydrofolate + NADPH (R01220, EC 1.5.1.5). Catalysed by methylenetetrahydrofolate dehydrogenase (NADP+) / methenyltetrahydrofolate cyclohydrolase: FE374_15185.
  5,10-Methylenetetrahydrofolate => 5-Methyltetrahydrofolate. 5-Methyltetrahydrofolate + NAD+ <=> 5,10-Methylenetetrahydrofolate + NADH + H+ (R07168, EC 1.5.1.54). Catalysed by methylenetetrahydrofolate reductase (NADH): FE374_00400.
  Acetate => Acetyl-CoA. ATP + Acetate + CoA <=> AMP + Diphosphate + Acetyl-CoA (R00235, EC 6.2.1.1). Catalysed by acetyl-CoA synthetase: acs (FE374_02025).

## Modules complete in this genome
  Phosphate acetyltransferase-acetate kinase pathway, acetyl-CoA => acetate (M00579)
